# Carotenoid biosynthesis - Atlantibacter hermannii
KEGG pathway ahn00906
Organism: Atlantibacter hermannii (Prokaryotes > Bacteria > Enterobacteria > Atlantibacter)
Genes are placed on KEGG's reference pathway by orthology. The organism may not use every step.
Class: Metabolism > Metabolism of terpenoids and polyketides

[Lycopene biosynthesis, geranylgeranyl-PP => lycopene (module M00097, complete in this genome)]
Step 1: Geranylgeranyl diphosphate => Prephytoene diphosphate. 2 Geranylgeranyl diphosphate <=> Diphosphate + Prephytoene diphosphate (R02065, EC 2.5.1.32). Catalysed by 15-cis-phytoene synthase: crtM (NCTC12129_03060).
Step 2: Prephytoene diphosphate => 15-cis-Phytoene. Prephytoene diphosphate <=> Diphosphate + 15-cis-Phytoene (R04218, EC 2.5.1.32). Catalysed by 15-cis-phytoene synthase: crtM.
Step 3: 15-cis-Phytoene => 15,9'-dicis-Phytofluene. Reaction R09653. No gene is listed for this step.
Step 4: 15,9'-dicis-Phytofluene => 9,15,9'-tricis-zeta-Carotene. Reaction R09654. No gene is listed for this step.
Step 5: 9,15,9'-tricis-zeta-Carotene => 9,9'-dicis-zeta-Carotene. Reaction R09655. No gene is listed for this step.
Step 6: 9,9'-dicis-zeta-Carotene => 7,9,9'-tricis-Neurosporene. Reaction R09656. No gene is listed for this step.
Step 7: 7,9,9'-tricis-Neurosporene => 7,9,7',9'-tetracis-Lycopene. Reaction R09658. No gene is listed for this step.
Step 8: 7,9,7',9'-tetracis-Lycopene => Lycopene. Reaction R07512. No gene is listed for this step.
Step 9: From the product of step 2: 15-cis-Phytoene => all-trans-Phytofluene. 15-cis-Phytoene + Acceptor <=> all-trans-Phytofluene + Reduced acceptor (R09692, EC 1.3.99.28, 1.3.99.29, 1.3.99.31). Catalysed by phytoene desaturase: crtN (NCTC12129_03059).
Step 10: all-trans-Phytofluene => all-trans-zeta-Carotene. all-trans-Phytofluene + Acceptor <=> all-trans-zeta-Carotene + Reduced acceptor (R04787, EC 1.3.99.28, 1.3.99.29, 1.3.99.31). Catalysed by phytoene desaturase: crtN.
Step 11: all-trans-zeta-Carotene => all-trans-Neurosporene. all-trans-zeta-Carotene + Reduced acceptor + Oxygen <=> all-trans-Neurosporene + 2 H2O + Acceptor (R04798, EC 1.3.99.26, 1.3.99.28, 1.3.99.31). Catalysed by phytoene desaturase: crtN.
Step 12: all-trans-Neurosporene => Lycopene. all-trans-Neurosporene + Reduced acceptor + Oxygen <=> Lycopene + Acceptor + 2 H2O (R04800, EC 1.3.99.26, 1.3.99.31). Catalysed by phytoene desaturase: crtN.

[Zeaxanthin biosynthesis, lycopene => beta-carotene => zeaxanthin (module M01045, complete in this genome)]
Step 1: Lycopene <=> gamma-Carotene (R05341, EC 5.5.1.19). Catalysed by lycopene beta-cyclase: crtL (NCTC12129_03058).
Step 2: gamma-Carotene <=> beta-Carotene (R03824, EC 5.5.1.19). Catalysed by lycopene beta-cyclase: crtL.
Step 3: beta-Carotene => beta-Cryptoxanthin. beta-Carotene + 2 Reduced ferredoxin + H+ + Oxygen <=> beta-Cryptoxanthin + 2 Oxidized ferredoxin + H2O (R07558, EC 1.14.15.24). Catalysed by beta-carotene 3-hydroxylase: NCTC12129_03061.
Step 4: beta-Cryptoxanthin => Zeaxanthin. beta-Cryptoxanthin + 2 Reduced ferredoxin + H+ + Oxygen <=> Zeaxanthin + 2 Oxidized ferredoxin + H2O (R07559, EC 1.14.15.24). Catalysed by beta-carotene 3-hydroxylase: NCTC12129_03061.

[Lutein biosynthesis, plants, lycopene => lutein (module M01040, partly present)]
Step 1: Lycopene => delta-Carotene. Reaction R06963. No gene is listed for this step.
Step 2: delta-Carotene <=> alpha-Carotene (R06962, EC 5.5.1.19). Catalysed by lycopene beta-cyclase: crtL.
Step 3: alpha-Carotene => Zeinoxanthin. alpha-Carotene + 2 Reduced ferredoxin + H+ + Oxygen <=> Zeinoxanthin + 2 Oxidized ferredoxin + H2O (R07530, EC 1.14.15.24). Catalysed by beta-carotene 3-hydroxylase: NCTC12129_03061.
Step 4: Zeinoxanthin => Lutein. Reaction R07531. No gene is listed for this step.

[Further reactions]
- Canthaxanthin => Phoenicoxanthin. Canthaxanthin + 2 Reduced ferredoxin + H+ + Oxygen <=> Phoenicoxanthin + 2 Oxidized ferredoxin + H2O (R07568, EC 1.14.15.24). Catalysed by beta-carotene 3-hydroxylase: NCTC12129_03061.
- Phoenicoxanthin => Astaxanthin. Phoenicoxanthin + 2 Reduced ferredoxin + H+ + Oxygen <=> Astaxanthin + 2 Oxidized ferredoxin + H2O (R07572, EC 1.14.15.24). Catalysed by beta-carotene 3-hydroxylase: NCTC12129_03061.
- Prephytoene diphosphate => 15-cis-Phytoene. Prephytoene diphosphate <=> all-trans-Phytoene + Diphosphate (R07270, EC 2.5.1.32). Catalysed by 15-cis-phytoene synthase: crtM.
- all-trans-Neurosporene <=> beta-Zeacarotene (R04801, EC 5.5.1.19). Catalysed by lycopene beta-cyclase: crtL.
- beta-Zeacarotene <=> 7,8-Dihydro-beta-carotene (R07856, EC 5.5.1.19). Catalysed by lycopene beta-cyclase: crtL.
- alpha-Cryptoxanthin => Lutein. alpha-Cryptoxanthin + 2 Reduced ferredoxin + H+ + Oxygen <=> Lutein + 2 Oxidized ferredoxin + H2O (R07851, EC 1.14.15.24). Catalysed by beta-carotene 3-hydroxylase: NCTC12129_03061.
- Echinenone => 3'-Hydroxyechinenone. Echinenone + 2 Reduced ferredoxin + H+ + Oxygen <=> 3'-Hydroxyechinenone + 2 Oxidized ferredoxin + H2O (R07561, EC 1.14.15.24). Catalysed by beta-carotene 3-hydroxylase: NCTC12129_03061.
- 3'-Hydroxyechinenone => Adonixanthin. 3'-Hydroxyechinenone + 2 Reduced ferredoxin + H+ + Oxygen <=> Adonixanthin + 2 Oxidized ferredoxin + H2O (R07569, EC 1.14.15.24). Catalysed by beta-carotene 3-hydroxylase: NCTC12129_03061.
- Echinenone => 3-Hydroxyechinenone. Echinenone + 2 Reduced ferredoxin + H+ + Oxygen <=> 3-Hydroxyechinenone + 2 Oxidized ferredoxin + H2O (R07562, EC 1.14.15.24). Catalysed by beta-carotene 3-hydroxylase: NCTC12129_03061.
- 3-Hydroxyechinenone => Adonixanthin. 3-Hydroxyechinenone + 2 Reduced ferredoxin + H+ + Oxygen <=> Adonixanthin + 2 Oxidized ferredoxin + H2O (R07570, EC 1.14.15.24). Catalysed by beta-carotene 3-hydroxylase: NCTC12129_03061.
- Zeaxanthin => Zeaxanthin diglucoside. Zeaxanthin + 2 UDP-glucose <=> Zeaxanthin diglucoside + 2 UDP (R07574, EC 2.4.1.276). Catalysed by zeaxanthin glucosyltransferase: crtX (NCTC12129_03057).

[Modules complete in this genome]
- Lycopene biosynthesis, geranylgeranyl-PP => lycopene (M00097)
- Zeaxanthin biosynthesis, lycopene => beta-carotene => zeaxanthin (M01045)
